FAD biosynthesis in Gossypium darwinii

Class: Cofactor biosynthesis. Proteins placed by automatic annotation (unreviewed entries).

Other members. Genes: ES288_D04G182400v1 (A0A5D2D284), ES288_A04G146800v1 (A0A5D2GXJ1)
